Organism: Tunicatimonas pelagia NBRC 107804, genome GCF_030506325.1 (Bacteroidota); 2 of 2 orthologous groups of one pathway present.

- AdhE, Succinate-semialdehyde dehydrogenase (COG1012; EC 1.2.1.16): P0M28_RS09590 (WP_302209652.1, 454 aa), P0M28_RS11730 (WP_302210093.1, 542 aa), P0M28_RS12420 (WP_302210226.1, 520 aa), P0M28_RS13700 (WP_302210468.1, 455 aa), P0M28_RS15125 (WP_302210801.1, 507 aa), P0M28_RS30280 (WP_302207256.1, 528 aa)
  (1) succinate semialdehyde + NADP(+) + H2O = succinate + NADPH + 2 H(+). (2) succinate semialdehyde + NAD(+) + H2O = succinate + NADH + 2 H(+)
- PutA, Proline dehydrogenase (COG0506; EC 1.5.5.2): P0M28_RS09740 (WP_302209696.1, 397 aa)
  L-proline + a quinone = (S)-1-pyrroline-5-carboxylate + a quinol + H(+)

Pathway or system: Proline degradation.
